DNA replication in Phytophthora infestans

Class: Genetic information processing. Proteins placed by automatic annotation (unreviewed entries).

Member: ribonucleoside-diphosphate reductase (EC 1.17.4.1). Genes: GN244_ATG02206 (A0A833TRR0)
  a 2'-deoxyribonucleoside 5'-diphosphate + [thioredoxin]-disulfide + H2O = a ribonucleoside 5'-diphosphate + [thioredoxin]-dithiol [RHEA:23252]
